Carbohydrate-active enzymes of one genome, by CAZy family (locus or protein name [GenBank protein]).
Glycoside Hydrolases (GH) in 79 proteins; GlycosylTransferases (GT) in 43 proteins; Polysaccharide Lyases (PL) in 1 proteins; Carbohydrate Esterases (CE) in 6 proteins; Carbohydrate-Binding Modules (CBM) in 14 proteins

GH1
  MT488_18285 [UOH50509.1]
  MT488_18950 [UOH50635.1]
  MT488_07005 [UOH52744.1]
  MT488_18795 [UOH50606.1]
  MT488_19085 (BglA) [UOH50659.1]
  MT488_00255 [UOH51492.1]
  MT488_16875 [UOH50248.1]
GH2
  MT488_04845 [UOH52345.1]
GH3
  MT488_08715 (NagZ) [UOH53065.1]
  MT488_09405 [UOH53193.1]
  MT488_15640 (BglX) [UOH50020.1]
GH4
  MT488_00100 [UOH51461.1]
  MT488_09175 [UOH53152.1]
  MT488_17160 [UOH50304.1]
GH5
  MT488_02550 [UOH51915.1]
GH5+CBM35
  MT488_18955 [UOH50636.1]
GH8
  MT488_22185 [UOH51239.1]
  MT488_22145 (BcsZ) [UOH53767.1]
GH13
  MT488_11190 [UOH53517.1]
  MT488_00785 [UOH51594.1]
  MT488_02270 (TreC) [UOH51864.1]
  MT488_14795 (AmyA) [UOH49867.1]
  MT488_12330 [UOH49421.1]
  MT488_11625 (TreY) [UOH49289.1]
GH18
  MT488_09015 [UOH53121.1]
GH18+CBM5+CBM5
  MT488_07370 [UOH52816.1]
GH19
  MT488_14530 [UOH49818.1]
GH19+CBM73
  MT488_07380 [UOH52818.1]
GH20
  MT488_02290 [UOH51867.1]
GH23
  MT488_19400 (MltC) [UOH53743.1]
  MT488_07375 (IagB) [UOH52817.1]
  MT488_03045 (SltY) [UOH52006.1]
  MT488_17295 (MltF) [UOH50330.1]
  MT488_13645 (EmtA) [UOH49659.1]
GH23+CBM50+CBM50
  MT488_04045 (MltD) [UOH52191.1]
GH24
  MT488_19945 [UOH50820.1]
  MT488_17720 [UOH50405.1]
  MT488_06670 [UOH52679.1]
  MT488_22080 (fragment) [UOH51220.1]
GH26
  MT488_08865 [UOH53093.1]
GH31
  MT488_00395 (YicI) [UOH51519.1]
  MT488_23025 [UOH51384.1]
  MT488_07030 [UOH52749.1]
GH32
  MT488_02520 [UOH51909.1]
  MT488_02510 [UOH51907.1]
  MT488_11725 [UOH49307.1]
GH36
  MT488_20300 [UOH50889.1]
  MT488_22920 [UOH51363.1]
GH37
  MT488_22065 [UOH53766.1]
  MT488_13625 [UOH49655.1]
GH38
  MT488_02250 [UOH51860.1]
  MT488_06360 (MngB) [UOH52625.1]
GH42
  MT488_08150 [UOH52963.1]
GH43
  MT488_03580 [UOH52108.1]
GH43+CBM91
  MT488_02360 [UOH51880.1]
GH53
  MT488_08145 [UOH52962.1]
GH65
  MT488_12295 [UOH49414.1]
GH73
  MT488_08580 (FlgJ) [UOH53039.1]
  MT488_07920 [UOH52922.1]
GH77
  MT488_21580 (MalQ) [UOH51128.1]
GH88
  MT488_19635 [UOH50762.1]
GH102
  MT488_18660 (MltA) [UOH50583.1]
GH103
  MT488_18205 (MltB) [UOH50493.1]
GH105
  MT488_14070 [UOH49737.1]
GH127
  MT488_00715 [UOH51580.1]
GH154
  MT488_19645 [UOH50764.1]
GH186
  MT488_08425 (MdoG) [UOH53008.1]
  MT488_11255 [UOH53529.1]
GHnc
  MT488_00790 [UOH51595.1]
  MT488_23965 [UOH53830.1]
  MT488_24205 [UOH54042.1]
  MT488_00130 [UOH51467.1]
  MT488_08665 (YceG) [UOH53056.1]
GT2
  MT488_21960 (ArnC) [UOH53760.1]
  MT488_19490 (PgaC) [UOH50733.1]
  MT488_22155 (BcsA) [UOH51234.1]
  MT488_00505 [UOH51540.1]
  MT488_08430 (MdoH) [UOH53009.1]
  MT488_00515 [UOH51542.1]
  MT488_21885 [UOH51188.1]
  MT488_00585 [UOH51556.1]
  MT488_15325 (WcaE) [UOH49961.1]
  MT488_15345 (WcaA) [UOH49965.1]
  MT488_15230 [UOH49943.1]
GT4
  MT488_00525 [UOH51544.1]
  MT488_00520 [UOH51543.1]
  MT488_15225 [UOH49942.1]
  MT488_15300 (WcaI) [UOH49957.1]
  MT488_15270 (WcaL) [UOH49951.1]
GT5
  MT488_21620 (GlgA) [UOH51136.1]
GT9
  MT488_00560 (RfaF) [UOH51551.1]
  MT488_00530 (RfaQ) [UOH51545.1]
  MT488_00580 [UOH51555.1]
  MT488_08970 [UOH53112.1]
  MT488_00555 (RfaC) [UOH51550.1]
GT19
  MT488_03895 (LpxB) [UOH52168.1]
GT20
  MT488_14190 (OtsA) [UOH49759.1]
GT26
  MT488_22475 (RffM) [UOH51285.1]
GT28
  MT488_03480 (MurG) [UOH52089.1]
GT30
  MT488_00510 (WaaA) [UOH51541.1]
GT35
  MT488_21615 (GlgP) [UOH51135.1]
  MT488_21585 (MalP) [UOH51129.1]
GT41
  MT488_14765 [UOH49862.1]
GT51
  MT488_03740 (MrcB) [UOH52137.1]
  MT488_21485 (MrcA) [UOH51109.1]
  MT488_20615 (MtgA) [UOH50949.1]
  MT488_17145 (PbpC) [UOH50301.1]
GT56
  MT488_22485 [UOH51287.1]
GT73
  MT488_00545 [UOH51548.1]
GT83
  MT488_21945 (ArnT) [UOH51200.1]
GT119
  MT488_03475 (FtsW) [UOH52088.1]
  MT488_06015 (MrdB) [UOH52567.1]
GT120
  MT488_22480 (WzyE) [UOH51286.1]
GT121
  MT488_00540 [UOH51547.1]
GTnc
  MT488_14500 [UOH49813.1]
  MT488_15335 (WcaC) [UOH49963.1]
PL22
  MT488_18870 [UOH50620.1]
CE4
  MT488_08065 (PuuE) [UOH53636.1]
CE4+GH153
  MT488_19485 (PgaB) [UOH50732.1]
CE8
  MT488_06720 [UOH52688.1]
CE9
  MT488_20275 (NagA) [UOH50884.1]
  MT488_06165 (NagA) [UOH52589.1]
CE11
  MT488_03510 (LpxC) [UOH52095.1]
CBM34+GH13
  MT488_04530 (MalZ) [UOH52284.1]
CBM48+GH13
  MT488_21630 (GlgX) [UOH51138.1]
  MT488_21635 (GlgB) [UOH51139.1]
  MT488_11620 (GlgX) [UOH49288.1]
  MT488_11630 (TreZ) [UOH49290.1]
CBM50
  MT488_05315 (LysM) [UOH52435.1]
  MT488_18420 (NlpD) [UOH50536.1]
  MT488_19020 [UOH50647.1]
  MT488_13980 (MepM) [UOH49721.1]

Together, these records describe Enterobacter ludwigii Sb-9.